Thiamine metabolism - Gardnerella vaginalis HMP9231
KEGG pathway gvh00730
Organism: Gardnerella vaginalis HMP9231 (Prokaryotes > Bacteria > Actinomycetota > Gardnerella)
Projected from a reference pathway through KEGG orthologs, so not all of it need apply to this organism.
Class: Metabolism > Metabolism of cofactors and vitamins

Reactions
  1-Deoxy-D-xylulose 5-phosphate + Iminoglycine + Thiocarboxy-[sulfur-carrier protein] => 2-[(2R,5Z)-2-Carboxy-4-methylthiazol-5(2H)-ylidene]ethyl phosphate. 1-Deoxy-D-xylulose 5-phosphate + Iminoglycine + Thiocarboxy-[sulfur-carrier protein] <=> 2-[(2R,5Z)-2-Carboxy-4-methylthiazol-5(2H)-ylidene]ethyl phosphate + Sulfur-carrier protein + 2 H2O (R10247, EC 2.8.1.10). Catalysed by thiazole synthase: thiG (HMPREF9231_1296).
  Aminoimidazole ribotide => 4-Amino-2-methyl-5-(phosphooxymethyl)pyrimidine. Aminoimidazole ribotide + S-Adenosyl-L-methionine <=> 4-Amino-2-methyl-5-(phosphooxymethyl)pyrimidine + 5'-Deoxyadenosine + L-Methionine + Formate + CO (R03472, EC 4.1.99.17). Catalysed by phosphomethylpyrimidine synthase: thiC (HMPREF9231_0926).
  Glycine => Iminoglycine. Glycine + Oxygen <=> Iminoglycine + Hydrogen peroxide (R07463, EC 1.4.3.19). Catalysed by glycine oxidase: thiO (HMPREF9231_1298).
  Thiamine => Thiamin diphosphate. ATP + Thiamine <=> AMP + Thiamin diphosphate (R00619, EC 2.7.6.2). Catalysed by thiamine pyrophosphokinase: HMPREF9231_0371.
  5-(2-Hydroxyethyl)-4-methylthiazole => 4-Methyl-5-(2-phosphooxyethyl)thiazole. ATP + 5-(2-Hydroxyethyl)-4-methylthiazole <=> ADP + 4-Methyl-5-(2-phosphooxyethyl)thiazole (R04448, EC 2.7.1.50). Catalysed by hydroxyethylthiazole kinase: thiE (HMPREF9231_0090), thiE (HMPREF9231_0999).
  Thiamin diphosphate => Thiamin triphosphate. Thiamin diphosphate + ADP <=> Thiamin triphosphate + AMP (R11319, EC 2.7.4.3). Catalysed by adenylate kinase: HMPREF9231_0258.
  Thiamine => 4-Amino-5-hydroxymethyl-2-methylpyrimidine + 5-(2-Hydroxyethyl)-4-methylthiazole. Thiamine + H2O <=> 4-Amino-5-hydroxymethyl-2-methylpyrimidine + 5-(2-Hydroxyethyl)-4-methylthiazole + H+ (R02133, EC 3.5.99.2). Catalysed by thiaminase (transcriptional activator TenA): HMPREF9231_0569.
  4-Amino-5-aminomethyl-2-methylpyrimidine => 4-Amino-5-hydroxymethyl-2-methylpyrimidine. 4-Amino-5-aminomethyl-2-methylpyrimidine + H2O <=> 4-Amino-5-hydroxymethyl-2-methylpyrimidine + Ammonia (R09993, EC 3.5.99.2). Catalysed by thiaminase (transcriptional activator TenA): HMPREF9231_0569.
